Pathway: Cationic antimicrobial peptide (CAMP) resistance - Halorhabdus sp. BNX81
KEGG pathway habn01503
Organism: Halorhabdus sp. BNX81 (Prokaryotes > Archaea > Methanobacteriota > Halorhabdus)
Genes are placed on KEGG's reference pathway by orthology. The organism may not use every step.
Class: Human Diseases > Drug resistance: antimicrobial

[Genes]
ppiB (HBNXHr_2624): Peptidyl-prolyl cis-trans isomerase [K03767; EC 5.2.1.8]
